# Selenocompound metabolism - Paracoccus mutanolyticus
KEGG pathway pmut00450
Organism: Paracoccus mutanolyticus (Prokaryotes > Bacteria > Alphaproteobacteria > Paracoccus)
The steps and any description are KEGG's general ones. This genome's genes are matched to them by orthology.
Only part of this genome's gene assignments is listed here.
Class: Metabolism > Metabolism of other amino acids

Reactions
- L-Selenocysteine => L-Alanine + Hydrogen selenide. L-Selenocysteine + Reduced acceptor <=> Hydrogen selenide + L-Alanine + Acceptor (R03599, EC 4.4.1.16). Catalysed by cysteine desulfurase / selenocysteine lyase: DPM13_01475.
- Hydrogen selenide => Selenophosphoric acid. ATP + Hydrogen selenide + H2O <=> AMP + Selenophosphoric acid + Orthophosphate (R03595, EC 2.7.9.3). Catalysed by selenide, water dikinase: DPM13_06545.
- L-Seryl-tRNA(Sec) + Selenophosphoric acid => L-Selenocysteinyl-tRNA(Sec). L-Seryl-tRNA(Sec) + Selenophosphoric acid <=> L-Selenocysteinyl-tRNA(Sec) + Orthophosphate (R08219, EC 2.9.1.1). Catalysed by L-seryl-tRNA(Ser) seleniumtransferase: DPM13_07985.
- Selenate => Adenylyl selenate. ATP + Selenate <=> Diphosphate + Adenylyl selenate (R04929, EC 2.7.7.4). Catalysed by sulfate adenylyltransferase: DPM13_14400.
- L-Selenocystathionine => Selenohomocysteine. L-Selenocystathionine + H2O <=> Selenohomocysteine + Ammonia + Pyruvate (R04941, EC 4.4.1.13). Catalysed by cysteine-S-conjugate beta-lyase: DPM13_04925.
- Selenite => Hydrogen selenide. Hydrogen selenide + 3 NADP+ + 3 H2O <=> Selenite + 3 NADPH + 5 H+ (R03596, EC 1.8.1.9). Catalysed by thioredoxin reductase (NADPH): trxB (DPM13_14395).
- Methylselenic acid => Methaneselenol. 2 NADPH + 2 H+ + Methylselenic acid <=> 2 NADP+ + 2 H2O + Methaneselenol (R09372, EC 1.8.1.9). Catalysed by thioredoxin reductase (NADPH): trxB.
